A KEGG organism pathway
Organism: Halovivax ruber (Prokaryotes > Archaea > Methanobacteriota > Halovivax)
The steps and any description are KEGG's general ones. This genome's genes are matched to them by orthology.

## Reactions
Taurine => 5-L-Glutamyl-taurine. (5-L-Glutamyl)-peptide + Taurine <=> Peptide + 5-L-Glutamyl-taurine (R01687, EC 2.3.2.2). Catalysed by gamma-glutamyltranspeptidase / glutathione hydrolase: Halru_1419.
L-Alanine <=> Pyruvate. L-Alanine + NAD+ + H2O <=> Pyruvate + Ammonia + NADH + H+ (R00396, EC 1.4.1.1). Catalysed by alanine dehydrogenase: Halru_2694, Halru_0377.

The pathway described above: Taurine and hypotaurine metabolism - Halovivax ruber
KEGG pathway hru00430
Class: Metabolism > Metabolism of other amino acids
